A KEGG organism pathway
Organism: Fodinisporobacter ferrooxydans (Prokaryotes > Bacteria > Bacilli > Fodinisporobacter)
Genes are placed on KEGG's reference pathway by orthology. The organism may not use every step.
Only part of this genome's gene assignments is listed here.

Reactions:
  alpha-D-Galactose => alpha-D-Galactose 1-phosphate. ATP + alpha-D-Galactose <=> ADP + alpha-D-Galactose 1-phosphate (R01092, EC 2.7.1.6). Catalysed by galactokinase: LSG31_04630.
  D-Galactonate => 2-Dehydro-3-deoxy-D-galactonate. D-Galactonate <=> 2-Dehydro-3-deoxy-D-galactonate + H2O (R03033, EC 4.2.1.6). Catalysed by galactonate dehydratase: dgoD (LSG31_10720).
  D-Tagatose 6-phosphate <=> D-Tagatose 1,6-bisphosphate. D-Tagatose 6-phosphate + ATP <=> D-Tagatose 1,6-bisphosphate + ADP (R03236, EC 2.7.1.11). Catalysed by 6-phosphofructokinase 1: pfkA (LSG31_11135); ATP-dependent phosphofructokinase / diphosphate-dependent phosphofructokinase: LSG31_14275.
  D-Tagatose 6-phosphate <=> D-Tagatose 1,6-bisphosphate. CTP + D-Tagatose 6-phosphate <=> CDP + D-Tagatose 1,6-bisphosphate (R03237, EC 2.7.1.11). Catalysed by 6-phosphofructokinase 1: pfkA.
  D-Tagatose 6-phosphate <=> D-Tagatose 1,6-bisphosphate. UTP + D-Tagatose 6-phosphate <=> UDP + D-Tagatose 1,6-bisphosphate (R03238, EC 2.7.1.11). Catalysed by 6-phosphofructokinase 1: pfkA.
  D-Tagatose 6-phosphate <=> D-Tagatose 1,6-bisphosphate. ITP + D-Tagatose 6-phosphate <=> IDP + D-Tagatose 1,6-bisphosphate (R03239, EC 2.7.1.11). Catalysed by 6-phosphofructokinase 1: pfkA.
  D-Galactose <=> D-Tagatose (R13545, EC 5.3.1.4). Catalysed by L-arabinose isomerase: araA (LSG31_01700).
  alpha-D-Glucose <=> alpha-D-Glucose 6-phosphate. ATP + alpha-D-Glucose <=> ADP + alpha-D-Glucose 6-phosphate (R01786, EC 2.7.1.2). Catalysed by glucokinase: LSG31_01210.
  Sucrose => D-Glucose + D-Fructose. Sucrose + H2O <=> D-Fructose + D-Glucose (R00801, EC 3.2.1.10, 3.2.1.20, 3.2.1.26). Catalysed by oligo-1,6-glucosidase: LSG31_17575; alpha-glucosidase: LSG31_22560; beta-fructofuranosidase: LSG31_19670.
  Raffinose => Melibiose. Raffinose + H2O <=> Melibiose + D-Fructose (R02410, EC 3.2.1.26). Catalysed by beta-fructofuranosidase: LSG31_19670.
  Stachyose => D-Gal alpha 1->6D-Gal alpha 1->6D-Glucose. Stachyose + H2O <=> D-Gal alpha 1->6D-Gal alpha 1->6D-Glucose + D-Fructose (R03635, EC 3.2.1.26). Catalysed by beta-fructofuranosidase: LSG31_19670.
  D-Glucose 1-phosphate <=> UDP-glucose. UTP + D-Glucose 1-phosphate <=> Diphosphate + UDP-glucose (R00289, EC 2.7.7.9). Catalysed by UTP--glucose-1-phosphate uridylyltransferase: galU (LSG31_22150).

The pathway described above: Galactose metabolism - Fodinisporobacter ferrooxydans
KEGG pathway ffe00052
Class: Metabolism > Carbohydrate metabolism

Modules complete in this genome:
  Galactose degradation, Leloir pathway, galactose => alpha-D-glucose-1P (M00632)
  UDP-Gal biosynthesis, Gal => UDP-Gal (M00554)
